Organism: Cucumis sativus. Proteins placed by automatic annotation (unreviewed entries).

Sub-pathway: agmatine from L-arginine
Step 1 of 1: arginine decarboxylase (EC 4.1.1.19). Genes: ADC (Q7Y235), Csa_2G252050 (A0A0A0LPF5)
  L-arginine + H(+) = agmatine + CO2 [RHEA:17641]

Pathway: agmatine biosynthesis (amine and polyamine biosynthesis) in Cucumis sativus.
